Nitrogen metabolism in Venturia effusa

Class: Energy metabolism. Proteins placed by automatic annotation (unreviewed entries).

Member: glutamate synthase (NADH) (EC 1.4.1.14). Genes: GLT1 (FKW77_000211, A0A517LM17)
  2 L-glutamate + NAD(+) = L-glutamine + 2-oxoglutarate + NADH + H(+) [RHEA:13753]
